L-homocysteine biosynthesis in Billgrantia pellis

Class: Amino-acid biosynthesis. Proteins placed by automatic annotation (unreviewed entries).

Sub-pathway: L-homocysteine from S-adenosyl-L-homocysteine
Step 1 of 1: adenosylhomocysteinase (EC 3.13.2.1). Genes: ahcY (F0A17_18550, A0A7V7KGC4)
  S-adenosyl-L-homocysteine + H2O = L-homocysteine + adenosine [RHEA:21708]
